A KEGG organism pathway
Organism: Halomonas alkalicola (Prokaryotes > Bacteria > other Gammaproteobacteria > Halomonas)
Derived from the reference map by orthology, which does not show that the pathway is active here.
Only part of this genome's gene assignments is listed here.

Reactions:
  Sulfate <=> Adenylyl sulfate. ATP + Sulfate <=> Diphosphate + Adenylyl sulfate (R00529, EC 2.7.7.4). Catalysed by sulfate adenylyltransferase subunit 1: cysN (B6N23_14665); sulfate adenylyltransferase subunit 2: cysD (B6N23_14660).
  3-(Methylthio)propanoyl-CoA => 3-(Methylthio)acryloyl-CoA. 3-(Methylthio)propanoyl-CoA + Acceptor <=> 3-(Methylthio)acryloyl-CoA + Reduced acceptor (R11130, EC 1.3.99.41). Catalysed by 3-(methylsulfanyl)propanoyl-CoA dehydrogenase: B6N23_05485, B6N23_16140.
  L-Serine => O-Acetyl-L-serine. L-Serine + Acetyl-CoA <=> O-Acetyl-L-serine + CoA (R00586, EC 2.3.1.30). Catalysed by serine O-acetyltransferase: cysE (B6N23_07280).
  Thiosulfate => Sulfate. Thiosulfate + 5 H2O + 8 Ferricytochrome c <=> 2 Sulfate + 8 Ferrocytochrome c + 10 H+ (R10151). Catalysed by sulfur-oxidizing protein SoxY: soxZ (B6N23_13685).
  Hydrogen sulfide => Sulfur. Hydrogen sulfide + 2 Ferricytochrome c <=> Sulfur + 2 Ferrocytochrome c + 2 H+ (R09499, EC 1.8.2.3). Catalysed by cytochrome subunit of sulfide dehydrogenase: B6N23_13700.
  3'-Phosphoadenylyl sulfate => Adenylyl sulfate. 3'-Phosphoadenylyl sulfate + H2O <=> Adenylyl sulfate + Orthophosphate (R00508, EC 3.1.3.7). Catalysed by 3'(2'), 5'-bisphosphate nucleotidase: cysQ (B6N23_01155).
  O-Succinyl-L-homoserine + Hydrogen sulfide => Succinate + L-Homocysteine. O-Succinyl-L-homoserine + Hydrogen sulfide <=> L-Homocysteine + Succinate (R01288, EC 2.5.1.-). Catalysed by O-succinylhomoserine sulfhydrylase: B6N23_16790.
  Thiosulfate => Sulfite. Thiosulfate + Cyanide ion <=> Sulfite + Thiocyanate (R01931, EC 2.8.1.1). Catalysed by thiosulfate/3-mercaptopyruvate sulfurtransferase: B6N23_03645, B6N23_14740; thiosulfate sulfurtransferase: glpE (B6N23_06495).
  Tetrathionate => Thiosulfate. Tetrathionate + 2 e- <=> 2 Thiosulfate (R10150). Catalysed by tetrathionate reductase subunit A: B6N23_13275; tetrathionate reductase subunit C: nrfD (B6N23_13280).
  L-Homoserine => O-Succinyl-L-homoserine. Succinyl-CoA + L-Homoserine <=> CoA + O-Succinyl-L-homoserine (R01777, EC 2.3.1.46). Catalysed by homoserine O-acetyltransferase/O-succinyltransferase: B6N23_07730, B6N23_09025.

Other genes on the map:
  cysT (B6N23_15085): sulfate/thiosulfate transport system permease protein [K02046]
  cysW (B6N23_15080): sulfate/thiosulfate transport system permease protein [K02047]
  cysP (B6N23_15090): sulfate/thiosulfate transport system substrate-binding protein [K02048]

This pathway is Sulfur metabolism - Halomonas alkalicola.
KEGG pathway halw00920
Class: Metabolism > Energy metabolism

Sulfur is an essential element for life and the metabolism of organic sulfur compounds plays an important role in the global sulfur cycle. Sulfur occurs in various oxidation states ranging from +6 in sulfate to -2 in sulfide (H2S). Sulfate reduction can occur in both an energy consuming assimilatory pathway and an energy producing dissimilatory pathway. The assimilatory pathway, which is found in a wide range of organisms, produces reduced sulfur compounds for the biosynthesis of S-containing amino acids and does not lead to direct excretion of sulfide. In the dissimilatory pathway, which is restricted to obligatory anaerobic bacterial and archaeal lineages, sulfate (or sulfur) is the terminal electron acceptor of the respiratory chain producing large quantities of inorganic sulfide. Both pathways start from the activation of sulfate by reaction with ATP to form adenylyl sulfate (APS). In the assimilatory pathway APS is converted to 3'-phosphoadenylyl sulfate (PAPS) and then reduced to sulfite, and sulfite is further reduced to sulfide by the assimilatory sulfite reductase. In the dissimilatory pathway APS is directly reduced to sulfite, and sulfite is further reduced to sulfide by the dissimilatory sulfite reductase. The capacity for oxidation of sulfur is quite widespread among bacteria and archaea, comprising phototrophs and chemolithoautotrophs. The SOX (sulfur-oxidation) system is a well-known sulfur oxidation pathway and is found in both photosynthetic and non-photosynthetic sulfur-oxidizing bacteria. Green sulfur bacteria and purple sulfur bacteria carry out anoxygenic photosynthesis with reduced sulfur compounds such as sulfide and elemental sulfur, as well as thiosulfate (in some species with the SOX system), as the electron donor for photoautotrophic growth. In some chemolithoautotrophic sulfur oxidizers (such as Thiobacillus denitrificans), it has been suggested that dissimilatory sulfur reduction enzymes operate in the reverse direction, forming a sulfur oxidation pathway from sulfite to APS and then to sulfate.
